Fatty acid beta-oxidation in Corynebacterium terpenotabidum Y-11

Class: Lipid metabolism. Proteins placed by automatic annotation (unreviewed entries).

Member: 3-hydroxyacyl-CoA dehydrogenase (EC 1.1.1.35). Genes: A606_01190 (S4XGW5)
  a (3S)-3-hydroxyacyl-CoA + NAD(+) = a 3-oxoacyl-CoA + NADH + H(+) [RHEA:22432]
